# Galactose metabolism - Magnetospirillum gryphiswaldense MSR-1
KEGG pathway mgry00052
Organism: Magnetospirillum gryphiswaldense MSR-1 (Prokaryotes > Bacteria > Alphaproteobacteria > Magnetospirillum)
Genes are placed on KEGG's reference pathway by orthology. The organism may not use every step.
Class: Metabolism > Carbohydrate metabolism

Reactions:
- UDP-alpha-D-galactose <=> UDP-glucose. UDP-glucose <=> UDP-alpha-D-galactose (R00291, EC 5.1.3.2). Catalysed by UDP-glucose 4-epimerase: MSR1_39240.
- D-Tagatose 6-phosphate <=> D-Tagatose 1,6-bisphosphate. D-Tagatose 6-phosphate + ATP <=> D-Tagatose 1,6-bisphosphate + ADP (R03236, EC 2.7.1.11). Catalysed by ATP-dependent phosphofructokinase / diphosphate-dependent phosphofructokinase: pfp (MSR1_01340), pfkA1 (MSR1_07750).
- alpha-D-Glucose <=> alpha-D-Glucose 6-phosphate. ATP + alpha-D-Glucose <=> ADP + alpha-D-Glucose 6-phosphate (R01786, EC 2.7.1.2). Catalysed by glucokinase: glk (MSR1_14080).
- D-Glucose 1-phosphate <=> UDP-glucose. UTP + D-Glucose 1-phosphate <=> Diphosphate + UDP-glucose (R00289, EC 2.7.7.9). Catalysed by UTP--glucose-1-phosphate uridylyltransferase: gtaB_2 (MSR1_26870), gtaB_1 (MSR1_23300).
- D-Glucose 1-phosphate <=> alpha-D-Glucose 6-phosphate (R00959, EC 5.4.2.2). Catalysed by phosphoglucomutase: pgm (MSR1_26030).
